Organism: Magnolia biondii
Source: MapMan bin assignment (PLAZA 5.0)

Scaffolding component Sec31 (2):
MBI19_g16674_MAGBIO, MBI13_g11939_MAGBIO

Sec23/24 cargo adaptor subcomplex (6):
MBI04_g29830_MAGBIO, MBI11_g02058_MAGBIO, MBI11_g07398_MAGBIO, MBI13_g37855_MAGBIO, MBI13_g46473_MAGBIO, MBI17_g19522_MAGBIO

MapMan bin: Vesicle trafficking > ER export trafficking > Coat protein II (COPII) coatomer machinery > coat protein complex
Identifier: 22.1.1.1
Parent bin: Vesicle trafficking > ER export trafficking > Coat protein II (COPII) coatomer machinery
Child terms with annotated genes: Vesicle trafficking > ER export trafficking > Coat protein II (COPII) coatomer machinery > coat protein complex > scaffolding component Sec31 (2); Vesicle trafficking > ER export trafficking > Coat protein II (COPII) coatomer machinery > coat protein complex > Sec23/24 cargo adaptor subcomplex (6)
